Pyrimidine metabolism in uncultured Gardnerella sp.
Subsystem of 293424.9 (emmamglass/bacterialvaginosis_interactions), a genome-scale metabolic model of uncultured Gardnerella sp.. It holds 32 reactions and 32 genes.
The model file names no subsystems; reactions are grouped by the subsystem or pathway that their identifiers have in BiGG, VMH, KEGG or MetaCyc, so a group may be only a fragment of its pathway.
The model names genes by KEGG entries, such as bla:BLA_0674. These are probably homologs, not this organism's own genes.

1. OPRT (rxn38243_c), EC 2.4.2.10
   Orotidylic acid + PPi + H+ <-> PRPP + Orotate  (cytosol)
   Genes: bla:BLA_0674 or gva:HMPREF0424_0921

2. UMP diphosphorylase (rxn29942_c), EC 2.4.2.9
   Uracil + PRPP -> PPi + H+ + UMP  (cytosol)
   Genes: gva:HMPREF0424_0079

3. Rxnqt-4150 (rxn31059_c), EC 3.1.3.5
   H2O + UMP -> Uridine + Phosphate  (cytosol)
   Genes: bana:BARAN1_0251

4. Uridine:Phosphate Alpha-D-Ribosyltransferase (rxn01366_c), EC 2.4.2.2, 2.4.2.3
   Phosphate + Uridine <-> Uracil + Ribose 1-phosphate  (cytosol)
   Genes: atm:ANT_25940

5. deoxyuridine:orthophosphate 2-deoxy-D-ribosyltransferase (rxn01799_c), EC 2.4.2.1, 2.4.2.23, 2.4.2.3
   Phosphate + Deoxyuridine <-> deoxyribose-1-phosphate + Uracil  (cytosol)
   Genes: atm:ANT_25940

6. dUTP:uridine 5'-phosphotransferase (rxn01679_c), EC 2.7.1.48
   Uridine + dUTP <-> H+ + UMP + dUDP  (cytosol)

7. Ump Kinase (rxn32095_c), EC 2.7.4.14, 2.7.4.22, 2.7.4.4
   ATP + H+ + UMP <-> ADP + UDP  (cytosol)
   Genes: gva:HMPREF0424_0807 or celh:GXP71_06300

8. dTTP:uridine 5'-phosphotransferase (rxn01516_c), EC 2.7.1.48
   Uridine + TTP <-> H+ + UMP + dTDP  (cytosol)

9. Thymidylate Kinase (rxn33672_c), EC 2.7.4.12, 2.7.4.13, 2.7.4.9
   dTMP + ATP + H+ <-> dTDP + ADP  (cytosol)
   Genes: gva:HMPREF0424_1272

10. ATP:dUMP phosphotransferase (rxn30447_c), EC 2.7.4.4, 2.7.4.9
   dUMP + ATP + H+ <-> dUDP + ADP  (cytosol)
   Genes: gva:HMPREF0424_1272

11. 2'-Deoxyuridine 5'-diphosphate:oxidized-thioredoxin (rxn30431_c), EC 1.17.4.1
   UDP + trdrd <-> H2O + dUDP + trdox  (cytosol)
   Genes: jpo:G7058_09485 or gvg:HMPREF0421_21332 or naa:Nps_03390 or gvg:HMPREF0421_21333

12. Thioredoxin Reductase (Nadph) (rxn32758_c), EC 1.6.4.5, 1.8.1.9
   NADPH + H+ + trdox <-> NADP + trdrd  (cytosol)
   Genes: myv:G155_14230 or ffa:FFWV33_10370 or gva:HMPREF0424_0054 or lbm:DS830_04655

13. 2'-Deoxycytidine diphosphate:oxidized-thioredoxin 2'-oxidoreductase (rxn30430_c), EC 1.17.4.1
   CDP + trdrd <-> dCDP + H2O + trdox  (cytosol)
   Genes: jpo:G7058_09485 or gvg:HMPREF0421_21332 or naa:Nps_03390 or gvg:HMPREF0421_21333

14. Cytidylate Kinase (rxn28376_c), EC 2.7.4.14, 2.7.4.25
   ATP + H+ + dCMP <-> ADP + dCDP  (cytosol)
   Genes: celh:GXP71_06300

15. (S)-dihydroorotate:quinone oxidoreductase (rxn31423_c), EC 1.3.5.2
   S-Dihydroorotate + Chinone <-> Quinol + Orotate  (cytosol)
   Genes: gva:HMPREF0424_0305

16. (S)-Dihydroorotate:Nad+ Oxidoreductase (rxn01361_c), EC 1.3.1.14, 1.3.3.2
   NAD + S-Dihydroorotate <-> NADH + H+ + Orotate  (cytosol)
   Genes: gva:HMPREF0424_0923

17. Cytidine-5'-Monophosphate Phosphoribohydrolase (rxn15049_c), EC 3.2.2.10
   CMP + H2O <-> Cytosine + alpha-D-Ribose 5-phosphate  (cytosol)
   Genes: xpo:XPG1_2741

18. CARBPSYN-RXN (rxn38060_c), EC 6.3.5.5
   H2CO3 + H2O + 2 ATP + L-Glutamine -> Carbamoylphosphate + 2 ADP + Phosphate + L-Glutamate + 2 H+  (cytosol)
   Genes: gva:HMPREF0424_0917 or gva:HMPREF0424_0918 or haxi:HAALTHF_04080n

19. ASPCARBTRANS-RXN (rxn35448_c), EC 2.1.3.2
   L-Aspartate + Carbamoylphosphate -> N-Carbamoyl-L-aspartate + Phosphate + H+  (cytosol)
   Genes: gva:HMPREF0424_0927

20. Dihydroorotase (rxn35449_c), EC 3.5.2.3
   H+ + N-Carbamoyl-L-aspartate <-> H2O + S-Dihydroorotate  (cytosol)
   Genes: gva:HMPREF0424_0926

21. ODCase (rxn38244_c), EC 4.1.1.23
   H+ + Orotidylic acid -> UMP + CO2  (cytosol)
   Genes: gva:HMPREF0424_0916 or gva:HMPREF0424_0925

22. 5'-Nucleotidase (Dcmp) (rxn29952_c), EC 3.1.3.-, 3.1.3.5
   dCMP + H2O -> Deoxycytidine + Phosphate  (cytosol)
   Genes: bana:BARAN1_0251

23. Cytidine-5'-Monophosphate Phosphohydrolase (rxn32982_c), EC 3.1.3.5, 3.1.3.91
   H2O + CMP -> Cytidine + Phosphate  (cytosol)
   Genes: bana:BARAN1_0251

24. CTP aminohydrolase (rxn00407_c), EC 3.5.4.13
   H2O + CTP + H+ <-> NH3 + UTP  (cytosol)
   Genes: gva:HMPREF0424_1348

25. Dctp Deaminase (rxn32567_c), EC 3.5.4.13
   dCTP + H2O + H+ <-> NH3 + dUTP  (cytosol)
   Genes: gva:HMPREF0424_1348

26. Dutp Pyrophosphatase (rxn32257_c), EC 3.6.1.19, 3.6.1.23
   dUTP + H2O -> PPi + 2 H+ + dUMP  (cytosol)
   Genes: gva:HMPREF0424_0703 or cst:CLOST_0588 or gva:HMPREF0424_0340

27. 5'-Nucleotidase (Dump) (rxn29956_c), EC 3.1.3.5
   H2O + dUMP -> Deoxyuridine + Phosphate  (cytosol)
   Genes: bana:BARAN1_0251

28. 5,10-Methylenetetrahydrofolate,Nadph:Dump C-Methyltransferase (rxn04464_c), EC 2.1.1.148
   5-10-Methylenetetrahydrofolate + dUMP + FADH2 <-> FAD + Tetrahydrofolate + dTMP  (cytosol)

29. 5'-nucleotidase (dTMP) (rxn29955_c), EC 3.1.3.35, 3.1.3.5
   H2O + dTMP -> Thymidine + Phosphate  (cytosol)
   Genes: bana:BARAN1_0251

30. ATP:pseudouridine 5'-phosphotransferase (rxn02375_c), EC 2.7.1.83
   Pseudouridine + ATP <-> Pseudouridine 5'-phosphate + ADP + H+  (cytosol)
   Genes: gva:HMPREF0424_0317

31. Cytidylate Kinase (rxn27766_c), EC 2.7.4.14, 2.7.4.25
   ATP + CMP + H+ <-> ADP + CDP  (cytosol)
   Genes: celh:GXP71_06300

32. P1,P4-Bis(5'-Uridyl)-Tetraphosphate Uridylohydrolase (rxn00714_c), EC 3.6.1.17
   UppppU + H2O -> UTP + H+ + UMP  (cytosol)
   Genes: pas:Pars_2202